Ubiquinone biosynthesis in Prodigiosinella LS101

Genome GCF_030388725.1 (Gammaproteobacteria); 7 of 9 orthologous groups present.

- UbiC, Chorismate lyase (COG3161; EC 4.1.3.40): PCO85_RS02805 (WP_290181485.1, 171 aa)
  chorismate = 4-hydroxybenzoate + pyruvate
- UbiA, 4-hydroxybenzoate polyprenyltransferase (COG0382; EC 2.5.1.39): PCO85_RS02810 (WP_290181486.1, 287 aa)
  an all-trans-polyprenyl diphosphate + 4-hydroxybenzoate = a 4-hydroxy-3-(all-trans-polyprenyl)benzoate + diphosphate
- UbiD, 3-polyprenyl-4-hydroxybenzoate decarboxylase catalytic subunit (COG0043; EC 4.1.1.98): PCO85_RS01255 (WP_290181276.1, 498 aa), PCO85_RS05060 (WP_290181828.1, 475 aa)
  a 4-hydroxy-3-(all-trans-polyprenyl)benzoate + H(+) = a 2-(all-trans-polyprenyl)phenol + CO2
- UbiX, 3-polyprenyl-4-hydroxybenzoate decarboxylase partner subunit (COG0163; EC 2.5.1.129): PCO85_RS05055 (WP_290181827.1, 199 aa), PCO85_RS15120 (WP_290179826.1, 189 aa)
  dimethylallyl phosphate + FMNH2 = prenylated FMNH2 + phosphate
- UbiH, 2-polyprenyl-6-methoxyphenol hydroxylase (COG0654; EC 1.14.13.240): PCO85_RS02545 (WP_290181451.1, 403 aa), PCO85_RS02550 (WP_290181452.1, 392 aa), PCO85_RS07155 (WP_290182177.1, 388 aa), PCO85_RS13830 (WP_290179572.1, 552 aa), PCO85_RS18645 (WP_290180453.1, 384 aa)
  a 2-(all-trans-polyprenyl)phenol + NADPH + O2 + H(+) = a 3-(all-trans-polyprenyl)benzene-1,2-diol + NADP(+) + H2O
- AarF, Probable protein kinase of UbiI (COG0661): PCO85_RS01220 (WP_290181271.1, 545 aa)
- UbiG, 2-polyprenyl-6-hydroxyphenol methylase (COG2227; EC 2.1.1.222): PCO85_RS03850 (WP_290181631.1, 270 aa), PCO85_RS04525 (WP_290183065.1, 287 aa), PCO85_RS06730 (WP_290182091.1, 239 aa), PCO85_RS09490 (WP_290182606.1, 196 aa)
  a 3-(all-trans-polyprenyl)benzene-1,2-diol + S-adenosyl-L-methionine = a 2-methoxy-6-(all-trans-polyprenyl)phenol + S-adenosyl-L-homocysteine + H(+)
Not found in this genome: COQ7 (COG2941), COQ4 (COG5031)
